ecModel_batch_improved (Yeast-Species-GEMs, ec_Kluyveromyces_lactis_GEM): Reactions with no subsystem (part 14 of 19)
Organism: Kluyveromyces lactis
3572 reactions and 668 genes.

- mannosylinositol phosphorylceramide B (C26) [Golgi] + 1-phosphatidyl-1D-myo-inositol (1-18:1, 2-16:1) [Golgi membrane] -> inositol phosphomannosylinositol phosphoceramide B (C26) [Golgi] + diglyceride (1-18:1, 2-16:1) [Golgi membrane]. inositolphosphotransferase (PI (1-18:1, 2-16:1) MIPC-B (C26)) (EC 2.-.-.-), encoded by Q6CNT0_KLULA.
- mannosylinositol phosphorylceramide B (C26) [Golgi] + 1-phosphatidyl-1D-myo-inositol (1-16:0, 2-18:1) [Golgi membrane] -> inositol phosphomannosylinositol phosphoceramide B (C26) [Golgi] + diglyceride (1-16:0, 2-18:1) [Golgi membrane]. inositolphosphotransferase (PI (1-16:0, 2-18:1) MIPC-B (C26)) (EC 2.-.-.-), encoded by Q6CNT0_KLULA.
- mannosylinositol phosphorylceramide B (C26) [Golgi] + 1-phosphatidyl-1D-myo-inositol (1-16:1, 2-18:1) [Golgi membrane] -> inositol phosphomannosylinositol phosphoceramide B (C26) [Golgi] + diglyceride (1-16:1, 2-18:1) [Golgi membrane]. inositolphosphotransferase (PI (1-16:1, 2-18:1) MIPC-B (C26)) (EC 2.-.-.-), encoded by Q6CNT0_KLULA.
- mannosylinositol phosphorylceramide B (C26) [Golgi] + 1-phosphatidyl-1D-myo-inositol (1-18:1, 2-18:1) [Golgi membrane] -> inositol phosphomannosylinositol phosphoceramide B (C26) [Golgi] + diglyceride (1-18:1, 2-18:1) [Golgi membrane]. inositolphosphotransferase (PI (1-18:1, 2-18:1) MIPC-B (C26)) (EC 2.-.-.-), encoded by Q6CNT0_KLULA.
- mannosylinositol phosphorylceramide C (C24) [Golgi] + 1-phosphatidyl-1D-myo-inositol (1-16:0, 2-16:1) [Golgi membrane] -> inositol phosphomannosylinositol phosphoceramide C (C24) [Golgi] + diglyceride (1-16:0, 2-16:1) [Golgi membrane]. inositolphosphotransferase (PI (1-16:0, 2-16:1) MIPC-C (C24)) (EC 2.-.-.-), encoded by Q6CNT0_KLULA.
- mannosylinositol phosphorylceramide C (C24) [Golgi] + 1-phosphatidyl-1D-myo-inositol (1-16:1, 2-16:1) [Golgi membrane] -> inositol phosphomannosylinositol phosphoceramide C (C24) [Golgi] + diglyceride (1-16:1, 2-16:1) [Golgi membrane]. inositolphosphotransferase (PI (1-16:1, 2-16:1) MIPC-C (C24)) (EC 2.-.-.-), encoded by Q6CNT0_KLULA.
- mannosylinositol phosphorylceramide C (C24) [Golgi] + 1-phosphatidyl-1D-myo-inositol (1-18:1, 2-16:1) [Golgi membrane] -> inositol phosphomannosylinositol phosphoceramide C (C24) [Golgi] + diglyceride (1-18:1, 2-16:1) [Golgi membrane]. inositolphosphotransferase (PI (1-18:1, 2-16:1) MIPC-C (C24)) (EC 2.-.-.-), encoded by Q6CNT0_KLULA.
- mannosylinositol phosphorylceramide C (C24) [Golgi] + 1-phosphatidyl-1D-myo-inositol (1-16:0, 2-18:1) [Golgi membrane] -> inositol phosphomannosylinositol phosphoceramide C (C24) [Golgi] + diglyceride (1-16:0, 2-18:1) [Golgi membrane]. inositolphosphotransferase (PI (1-16:0, 2-18:1) MIPC-C (C24)) (EC 2.-.-.-), encoded by Q6CNT0_KLULA.
- mannosylinositol phosphorylceramide C (C24) [Golgi] + 1-phosphatidyl-1D-myo-inositol (1-16:1, 2-18:1) [Golgi membrane] -> inositol phosphomannosylinositol phosphoceramide C (C24) [Golgi] + diglyceride (1-16:1, 2-18:1) [Golgi membrane]. inositolphosphotransferase (PI (1-16:1, 2-18:1) MIPC-C (C24)) (EC 2.-.-.-), encoded by Q6CNT0_KLULA.
- mannosylinositol phosphorylceramide C (C24) [Golgi] + 1-phosphatidyl-1D-myo-inositol (1-18:1, 2-18:1) [Golgi membrane] -> inositol phosphomannosylinositol phosphoceramide C (C24) [Golgi] + diglyceride (1-18:1, 2-18:1) [Golgi membrane]. inositolphosphotransferase (PI (1-18:1, 2-18:1) MIPC-C (C24)) (EC 2.-.-.-), encoded by Q6CNT0_KLULA.
- mannosylinositol phosphorylceramide C (C26) [Golgi] + 1-phosphatidyl-1D-myo-inositol (1-16:0, 2-16:1) [Golgi membrane] -> inositol phosphomannosylinositol phosphoceramide C (C26) [Golgi] + diglyceride (1-16:0, 2-16:1) [Golgi membrane]. inositolphosphotransferase (PI (1-16:0, 2-16:1) MIPC-C (C26)) (EC 2.-.-.-), encoded by Q6CNT0_KLULA.
- mannosylinositol phosphorylceramide C (C26) [Golgi] + 1-phosphatidyl-1D-myo-inositol (1-16:1, 2-16:1) [Golgi membrane] -> inositol phosphomannosylinositol phosphoceramide C (C26) [Golgi] + diglyceride (1-16:1, 2-16:1) [Golgi membrane]. inositolphosphotransferase (PI (1-16:1, 2-16:1) MIPC-C (C26)) (EC 2.-.-.-), encoded by Q6CNT0_KLULA.
- mannosylinositol phosphorylceramide C (C26) [Golgi] + 1-phosphatidyl-1D-myo-inositol (1-18:1, 2-16:1) [Golgi membrane] -> inositol phosphomannosylinositol phosphoceramide C (C26) [Golgi] + diglyceride (1-18:1, 2-16:1) [Golgi membrane]. inositolphosphotransferase (PI (1-18:1, 2-16:1) MIPC-C (C26)) (EC 2.-.-.-), encoded by Q6CNT0_KLULA.
- mannosylinositol phosphorylceramide C (C26) [Golgi] + 1-phosphatidyl-1D-myo-inositol (1-16:0, 2-18:1) [Golgi membrane] -> inositol phosphomannosylinositol phosphoceramide C (C26) [Golgi] + diglyceride (1-16:0, 2-18:1) [Golgi membrane]. inositolphosphotransferase (PI (1-16:0, 2-18:1) MIPC-C (C26)) (EC 2.-.-.-), encoded by Q6CNT0_KLULA.
- mannosylinositol phosphorylceramide C (C26) [Golgi] + 1-phosphatidyl-1D-myo-inositol (1-16:1, 2-18:1) [Golgi membrane] -> inositol phosphomannosylinositol phosphoceramide C (C26) [Golgi] + diglyceride (1-16:1, 2-18:1) [Golgi membrane]. inositolphosphotransferase (PI (1-16:1, 2-18:1) MIPC-C (C26)) (EC 2.-.-.-), encoded by Q6CNT0_KLULA.
- mannosylinositol phosphorylceramide C (C26) [Golgi] + 1-phosphatidyl-1D-myo-inositol (1-18:1, 2-18:1) [Golgi membrane] -> inositol phosphomannosylinositol phosphoceramide C (C26) [Golgi] + diglyceride (1-18:1, 2-18:1) [Golgi membrane]. inositolphosphotransferase (PI (1-18:1, 2-18:1) MIPC-C (C26)) (EC 2.-.-.-), encoded by Q6CNT0_KLULA.
- mannosylinositol phosphorylceramide D (C24) [Golgi] + 1-phosphatidyl-1D-myo-inositol (1-16:0, 2-16:1) [Golgi membrane] -> inositol phosphomannosylinositol phosphoceramide D (C24) [Golgi] + diglyceride (1-16:0, 2-16:1) [Golgi membrane]. inositolphosphotransferase (PI (1-16:0, 2-16:1) MIPC-D (C24)) (EC 2.-.-.-), encoded by Q6CNT0_KLULA.
- mannosylinositol phosphorylceramide D (C24) [Golgi] + 1-phosphatidyl-1D-myo-inositol (1-16:1, 2-16:1) [Golgi membrane] -> inositol phosphomannosylinositol phosphoceramide D (C24) [Golgi] + diglyceride (1-16:1, 2-16:1) [Golgi membrane]. inositolphosphotransferase (PI (1-16:1, 2-16:1) MIPC-D (C24)) (EC 2.-.-.-), encoded by Q6CNT0_KLULA.
- mannosylinositol phosphorylceramide D (C24) [Golgi] + 1-phosphatidyl-1D-myo-inositol (1-18:1, 2-16:1) [Golgi membrane] -> inositol phosphomannosylinositol phosphoceramide D (C24) [Golgi] + diglyceride (1-18:1, 2-16:1) [Golgi membrane]. inositolphosphotransferase (PI (1-18:1, 2-16:1) MIPC-D (C24)) (EC 2.-.-.-), encoded by Q6CNT0_KLULA.
- mannosylinositol phosphorylceramide D (C24) [Golgi] + 1-phosphatidyl-1D-myo-inositol (1-16:0, 2-18:1) [Golgi membrane] -> inositol phosphomannosylinositol phosphoceramide D (C24) [Golgi] + diglyceride (1-16:0, 2-18:1) [Golgi membrane]. inositolphosphotransferase (PI (1-16:0, 2-18:1) MIPC-D (C24)) (EC 2.-.-.-), encoded by Q6CNT0_KLULA.
- mannosylinositol phosphorylceramide D (C24) [Golgi] + 1-phosphatidyl-1D-myo-inositol (1-16:1, 2-18:1) [Golgi membrane] -> inositol phosphomannosylinositol phosphoceramide D (C24) [Golgi] + diglyceride (1-16:1, 2-18:1) [Golgi membrane]. inositolphosphotransferase (PI (1-16:1, 2-18:1) MIPC-D (C24)) (EC 2.-.-.-), encoded by Q6CNT0_KLULA.
- mannosylinositol phosphorylceramide D (C24) [Golgi] + 1-phosphatidyl-1D-myo-inositol (1-18:1, 2-18:1) [Golgi membrane] -> inositol phosphomannosylinositol phosphoceramide D (C24) [Golgi] + diglyceride (1-18:1, 2-18:1) [Golgi membrane]. inositolphosphotransferase (PI (1-18:1, 2-18:1) MIPC-D (C24)) (EC 2.-.-.-), encoded by Q6CNT0_KLULA.
- mannosylinositol phosphorylceramide D (C26) [Golgi] + 1-phosphatidyl-1D-myo-inositol (1-16:0, 2-16:1) [Golgi membrane] -> inositol phosphomannosylinositol phosphoceramide D (C26) [Golgi] + diglyceride (1-16:0, 2-16:1) [Golgi membrane]. inositolphosphotransferase (PI (1-16:0, 2-16:1) MIPC-D (C26)) (EC 2.-.-.-), encoded by Q6CNT0_KLULA.
- mannosylinositol phosphorylceramide D (C26) [Golgi] + 1-phosphatidyl-1D-myo-inositol (1-16:1, 2-16:1) [Golgi membrane] -> inositol phosphomannosylinositol phosphoceramide D (C26) [Golgi] + diglyceride (1-16:1, 2-16:1) [Golgi membrane]. inositolphosphotransferase (PI (1-16:1, 2-16:1) MIPC-D (C26)) (EC 2.-.-.-), encoded by Q6CNT0_KLULA.
- mannosylinositol phosphorylceramide D (C26) [Golgi] + 1-phosphatidyl-1D-myo-inositol (1-18:1, 2-16:1) [Golgi membrane] -> inositol phosphomannosylinositol phosphoceramide D (C26) [Golgi] + diglyceride (1-18:1, 2-16:1) [Golgi membrane]. inositolphosphotransferase (PI (1-18:1, 2-16:1) MIPC-D (C26)) (EC 2.-.-.-), encoded by Q6CNT0_KLULA.
- mannosylinositol phosphorylceramide D (C26) [Golgi] + 1-phosphatidyl-1D-myo-inositol (1-16:0, 2-18:1) [Golgi membrane] -> inositol phosphomannosylinositol phosphoceramide D (C26) [Golgi] + diglyceride (1-16:0, 2-18:1) [Golgi membrane]. inositolphosphotransferase (PI (1-16:0, 2-18:1) MIPC-D (C26)) (EC 2.-.-.-), encoded by Q6CNT0_KLULA.
- mannosylinositol phosphorylceramide D (C26) [Golgi] + 1-phosphatidyl-1D-myo-inositol (1-16:1, 2-18:1) [Golgi membrane] -> inositol phosphomannosylinositol phosphoceramide D (C26) [Golgi] + diglyceride (1-16:1, 2-18:1) [Golgi membrane]. inositolphosphotransferase (PI (1-16:1, 2-18:1) MIPC-D (C26)) (EC 2.-.-.-), encoded by Q6CNT0_KLULA.
- mannosylinositol phosphorylceramide D (C26) [Golgi] + 1-phosphatidyl-1D-myo-inositol (1-18:1, 2-18:1) [Golgi membrane] -> inositol phosphomannosylinositol phosphoceramide D (C26) [Golgi] + diglyceride (1-18:1, 2-18:1) [Golgi membrane]. inositolphosphotransferase (PI (1-18:1, 2-18:1) MIPC-D (C26)) (EC 2.-.-.-), encoded by Q6CNT0_KLULA.
- ceramide-1 (C24) [Golgi] + 1-phosphatidyl-1D-myo-inositol (1-16:0, 2-16:1) [Golgi membrane] -> inositol-P-ceramide A (C24) [Golgi] + diglyceride (1-16:0, 2-16:1) [Golgi membrane]. IPC synthase (PI (1-16:0, 2-16:1) ceramide-1 (C24)) (EC 2.-.-.-), encoded by Q6CMD5_KLULA and Q6CVB2_KLULA.
- ceramide-1 (C24) [Golgi] + 1-phosphatidyl-1D-myo-inositol (1-16:1, 2-16:1) [Golgi membrane] -> inositol-P-ceramide A (C24) [Golgi] + diglyceride (1-16:1, 2-16:1) [Golgi membrane]. IPC synthase (PI (1-16:1, 2-16:1) ceramide-1 (C24)) (EC 2.-.-.-), encoded by Q6CMD5_KLULA and Q6CVB2_KLULA.
- ceramide-1 (C24) [Golgi] + 1-phosphatidyl-1D-myo-inositol (1-18:1, 2-16:1) [Golgi membrane] -> inositol-P-ceramide A (C24) [Golgi] + diglyceride (1-18:1, 2-16:1) [Golgi membrane]. IPC synthase (PI (1-18:1, 2-16:1) ceramide-1 (C24)) (EC 2.-.-.-), encoded by Q6CMD5_KLULA and Q6CVB2_KLULA.
- ceramide-1 (C24) [Golgi] + 1-phosphatidyl-1D-myo-inositol (1-16:0, 2-18:1) [Golgi membrane] -> inositol-P-ceramide A (C24) [Golgi] + diglyceride (1-16:0, 2-18:1) [Golgi membrane]. IPC synthase (PI (1-16:0, 2-18:1) ceramide-1 (C24)) (EC 2.-.-.-), encoded by Q6CMD5_KLULA and Q6CVB2_KLULA.
- ceramide-1 (C24) [Golgi] + 1-phosphatidyl-1D-myo-inositol (1-16:1, 2-18:1) [Golgi membrane] -> inositol-P-ceramide A (C24) [Golgi] + diglyceride (1-16:1, 2-18:1) [Golgi membrane]. IPC synthase (PI (1-16:1, 2-18:1) ceramide-1 (C24)) (EC 2.-.-.-), encoded by Q6CMD5_KLULA and Q6CVB2_KLULA.
- ceramide-1 (C24) [Golgi] + 1-phosphatidyl-1D-myo-inositol (1-18:1, 2-18:1) [Golgi membrane] -> inositol-P-ceramide A (C24) [Golgi] + diglyceride (1-18:1, 2-18:1) [Golgi membrane]. IPC synthase (PI (1-18:1, 2-18:1) ceramide-1 (C24)) (EC 2.-.-.-), encoded by Q6CMD5_KLULA and Q6CVB2_KLULA.
- ceramide-1 (C26) [Golgi] + 1-phosphatidyl-1D-myo-inositol (1-16:0, 2-16:1) [Golgi membrane] -> inositol-P-ceramide A (C26) [Golgi] + diglyceride (1-16:0, 2-16:1) [Golgi membrane]. IPC synthase (PI (1-16:0, 2-16:1) ceramide-1 (C26)) (EC 2.-.-.-), encoded by Q6CMD5_KLULA and Q6CVB2_KLULA.
- ceramide-1 (C26) [Golgi] + 1-phosphatidyl-1D-myo-inositol (1-16:1, 2-16:1) [Golgi membrane] -> inositol-P-ceramide A (C26) [Golgi] + diglyceride (1-16:1, 2-16:1) [Golgi membrane]. IPC synthase (PI (1-16:1, 2-16:1) ceramide-1 (C26)) (EC 2.-.-.-), encoded by Q6CMD5_KLULA and Q6CVB2_KLULA.
- ceramide-1 (C26) [Golgi] + 1-phosphatidyl-1D-myo-inositol (1-18:1, 2-16:1) [Golgi membrane] -> inositol-P-ceramide A (C26) [Golgi] + diglyceride (1-18:1, 2-16:1) [Golgi membrane]. IPC synthase (PI (1-18:1, 2-16:1) ceramide-1 (C26)) (EC 2.-.-.-), encoded by Q6CMD5_KLULA and Q6CVB2_KLULA.
- ceramide-1 (C26) [Golgi] + 1-phosphatidyl-1D-myo-inositol (1-16:0, 2-18:1) [Golgi membrane] -> inositol-P-ceramide A (C26) [Golgi] + diglyceride (1-16:0, 2-18:1) [Golgi membrane]. IPC synthase (PI (1-16:0, 2-18:1) ceramide-1 (C26)) (EC 2.-.-.-), encoded by Q6CMD5_KLULA and Q6CVB2_KLULA.
- ceramide-1 (C26) [Golgi] + 1-phosphatidyl-1D-myo-inositol (1-16:1, 2-18:1) [Golgi membrane] -> inositol-P-ceramide A (C26) [Golgi] + diglyceride (1-16:1, 2-18:1) [Golgi membrane]. IPC synthase (PI (1-16:1, 2-18:1) ceramide-1 (C26)) (EC 2.-.-.-), encoded by Q6CMD5_KLULA and Q6CVB2_KLULA.
- ceramide-1 (C26) [Golgi] + 1-phosphatidyl-1D-myo-inositol (1-18:1, 2-18:1) [Golgi membrane] -> inositol-P-ceramide A (C26) [Golgi] + diglyceride (1-18:1, 2-18:1) [Golgi membrane]. IPC synthase (PI (1-18:1, 2-18:1) ceramide-1 (C26)) (EC 2.-.-.-), encoded by Q6CMD5_KLULA and Q6CVB2_KLULA.
- ceramide-2 (C24) [Golgi] + 1-phosphatidyl-1D-myo-inositol (1-16:0, 2-16:1) [Golgi membrane] -> inositol-P-ceramide B (C24) [Golgi] + diglyceride (1-16:0, 2-16:1) [Golgi membrane]. IPC synthase (PI (1-16:0, 2-16:1) ceramide-2 (C24)) (EC 2.-.-.-), encoded by Q6CMD5_KLULA and Q6CVB2_KLULA.
- ceramide-2 (C24) [Golgi] + 1-phosphatidyl-1D-myo-inositol (1-16:1, 2-16:1) [Golgi membrane] -> inositol-P-ceramide B (C24) [Golgi] + diglyceride (1-16:1, 2-16:1) [Golgi membrane]. IPC synthase (PI (1-16:1, 2-16:1) ceramide-2 (C24)) (EC 2.-.-.-), encoded by Q6CMD5_KLULA and Q6CVB2_KLULA.
- ceramide-2 (C24) [Golgi] + 1-phosphatidyl-1D-myo-inositol (1-18:1, 2-16:1) [Golgi membrane] -> inositol-P-ceramide B (C24) [Golgi] + diglyceride (1-18:1, 2-16:1) [Golgi membrane]. IPC synthase (PI (1-18:1, 2-16:1) ceramide-2 (C24)) (EC 2.-.-.-), encoded by Q6CMD5_KLULA and Q6CVB2_KLULA.
- ceramide-2 (C24) [Golgi] + 1-phosphatidyl-1D-myo-inositol (1-16:0, 2-18:1) [Golgi membrane] -> inositol-P-ceramide B (C24) [Golgi] + diglyceride (1-16:0, 2-18:1) [Golgi membrane]. IPC synthase (PI (1-16:0, 2-18:1) ceramide-2 (C24)) (EC 2.-.-.-), encoded by Q6CMD5_KLULA and Q6CVB2_KLULA.
- ceramide-2 (C24) [Golgi] + 1-phosphatidyl-1D-myo-inositol (1-16:1, 2-18:1) [Golgi membrane] -> inositol-P-ceramide B (C24) [Golgi] + diglyceride (1-16:1, 2-18:1) [Golgi membrane]. IPC synthase (PI (1-16:1, 2-18:1) ceramide-2 (C24)) (EC 2.-.-.-), encoded by Q6CMD5_KLULA and Q6CVB2_KLULA.
- ceramide-2 (C24) [Golgi] + 1-phosphatidyl-1D-myo-inositol (1-18:1, 2-18:1) [Golgi membrane] -> inositol-P-ceramide B (C24) [Golgi] + diglyceride (1-18:1, 2-18:1) [Golgi membrane]. IPC synthase (PI (1-18:1, 2-18:1) ceramide-2 (C24)) (EC 2.-.-.-), encoded by Q6CMD5_KLULA and Q6CVB2_KLULA.
- ceramide-2 (C26) [Golgi] + 1-phosphatidyl-1D-myo-inositol (1-16:0, 2-16:1) [Golgi membrane] -> inositol-P-ceramide B (C26) [Golgi] + diglyceride (1-16:0, 2-16:1) [Golgi membrane]. IPC synthase (PI (1-16:0, 2-16:1) ceramide-2 (C26)) (EC 2.-.-.-), encoded by Q6CMD5_KLULA and Q6CVB2_KLULA.
- ceramide-2 (C26) [Golgi] + 1-phosphatidyl-1D-myo-inositol (1-16:1, 2-16:1) [Golgi membrane] -> inositol-P-ceramide B (C26) [Golgi] + diglyceride (1-16:1, 2-16:1) [Golgi membrane]. IPC synthase (PI (1-16:1, 2-16:1) ceramide-2 (C26)) (EC 2.-.-.-), encoded by Q6CMD5_KLULA and Q6CVB2_KLULA.
- ceramide-2 (C26) [Golgi] + 1-phosphatidyl-1D-myo-inositol (1-18:1, 2-16:1) [Golgi membrane] -> inositol-P-ceramide B (C26) [Golgi] + diglyceride (1-18:1, 2-16:1) [Golgi membrane]. IPC synthase (PI (1-18:1, 2-16:1) ceramide-2 (C26)) (EC 2.-.-.-), encoded by Q6CMD5_KLULA and Q6CVB2_KLULA.
- ceramide-2 (C26) [Golgi] + 1-phosphatidyl-1D-myo-inositol (1-16:0, 2-18:1) [Golgi membrane] -> inositol-P-ceramide B (C26) [Golgi] + diglyceride (1-16:0, 2-18:1) [Golgi membrane]. IPC synthase (PI (1-16:0, 2-18:1) ceramide-2 (C26)) (EC 2.-.-.-), encoded by Q6CMD5_KLULA and Q6CVB2_KLULA.
- ceramide-2 (C26) [Golgi] + 1-phosphatidyl-1D-myo-inositol (1-16:1, 2-18:1) [Golgi membrane] -> inositol-P-ceramide B (C26) [Golgi] + diglyceride (1-16:1, 2-18:1) [Golgi membrane]. IPC synthase (PI (1-16:1, 2-18:1) ceramide-2 (C26)) (EC 2.-.-.-), encoded by Q6CMD5_KLULA and Q6CVB2_KLULA.
- ceramide-2 (C26) [Golgi] + 1-phosphatidyl-1D-myo-inositol (1-18:1, 2-18:1) [Golgi membrane] -> inositol-P-ceramide B (C26) [Golgi] + diglyceride (1-18:1, 2-18:1) [Golgi membrane]. IPC synthase (PI (1-18:1, 2-18:1) ceramide-2 (C26)) (EC 2.-.-.-), encoded by Q6CMD5_KLULA and Q6CVB2_KLULA.
- mannosylinositol phosphorylceramide B' (C24) [Golgi] -> 1.07241 mannosylinositol phosphorylceramide backbone [Golgi] + 0.284483 C18:0 chain [cytoplasm] + 0.368644 C24:0 chain [cytoplasm]. mannosylinositol phosphorylceramide B' (C24) [Golgi] SLIME rxn, no gene assigned. NOTES: pseudo-reaction part of the SLIMEr formalism (PR #112); units in mg/gDWh
- mannosylinositol phosphorylceramide backbone [Golgi] -> mannosylinositol phosphorylceramide backbone [cytoplasm]. mannosylinositol phosphorylceramide transport, no gene assigned. NOTES: pseudo-reaction part of the SLIMEr formalism (PR #112); units in mg/gDWh
- mannosylinositol phosphorylceramide B' (C26) [Golgi] -> 1.10046 mannosylinositol phosphorylceramide backbone [Golgi] + 0.284483 C18:0 chain [cytoplasm] + 0.396698 C26:0 chain [cytoplasm]. mannosylinositol phosphorylceramide B' (C26) [Golgi] SLIME rxn, no gene assigned. NOTES: pseudo-reaction part of the SLIMEr formalism (PR #112); units in mg/gDWh
- mannosylinositol phosphorylceramide C (C24) [Golgi] -> 1.08841 mannosylinositol phosphorylceramide backbone [Golgi] + 0.284483 C18:0 chain [cytoplasm] + 0.368644 C24:0 chain [cytoplasm]. mannosylinositol phosphorylceramide C (C24) [Golgi] SLIME rxn, no gene assigned. NOTES: pseudo-reaction part of the SLIMEr formalism (PR #112); units in mg/gDWh
- mannosylinositol phosphorylceramide C (C26) [Golgi] -> 1.11646 mannosylinositol phosphorylceramide backbone [Golgi] + 0.284483 C18:0 chain [cytoplasm] + 0.396698 C26:0 chain [cytoplasm]. mannosylinositol phosphorylceramide C (C26) [Golgi] SLIME rxn, no gene assigned. NOTES: pseudo-reaction part of the SLIMEr formalism (PR #112); units in mg/gDWh
- mannosylinositol phosphorylceramide A (C24) [Golgi] -> 1.05641 mannosylinositol phosphorylceramide backbone [Golgi] + 0.284483 C18:0 chain [cytoplasm] + 0.368644 C24:0 chain [cytoplasm]. mannosylinositol phosphorylceramide A (C24) [Golgi] SLIME rxn, no gene assigned. NOTES: pseudo-reaction part of the SLIMEr formalism (PR #112); units in mg/gDWh
- mannosylinositol phosphorylceramide A (C26) [Golgi] -> 1.08446 mannosylinositol phosphorylceramide backbone [Golgi] + 0.284483 C18:0 chain [cytoplasm] + 0.396698 C26:0 chain [cytoplasm]. mannosylinositol phosphorylceramide A (C26) [Golgi] SLIME rxn, no gene assigned. NOTES: pseudo-reaction part of the SLIMEr formalism (PR #112); units in mg/gDWh
- mannosylinositol phosphorylceramide B (C24) [Golgi] -> 1.07241 mannosylinositol phosphorylceramide backbone [Golgi] + 0.284483 C18:0 chain [cytoplasm] + 0.368644 C24:0 chain [cytoplasm]. mannosylinositol phosphorylceramide B (C24) [Golgi] SLIME rxn, no gene assigned. NOTES: pseudo-reaction part of the SLIMEr formalism (PR #112); units in mg/gDWh
- mannosylinositol phosphorylceramide B (C26) [Golgi] -> 1.10046 mannosylinositol phosphorylceramide backbone [Golgi] + 0.284483 C18:0 chain [cytoplasm] + 0.396698 C26:0 chain [cytoplasm]. mannosylinositol phosphorylceramide B (C26) [Golgi] SLIME rxn, no gene assigned. NOTES: pseudo-reaction part of the SLIMEr formalism (PR #112); units in mg/gDWh
- mannosylinositol phosphorylceramide D (C24) [Golgi] -> 1.1044 mannosylinositol phosphorylceramide backbone [Golgi] + 0.284483 C18:0 chain [cytoplasm] + 0.368644 C24:0 chain [cytoplasm]. mannosylinositol phosphorylceramide D (C24) [Golgi] SLIME rxn, no gene assigned. NOTES: pseudo-reaction part of the SLIMEr formalism (PR #112); units in mg/gDWh
- mannosylinositol phosphorylceramide D (C26) [Golgi] -> 1.13246 mannosylinositol phosphorylceramide backbone [Golgi] + 0.284483 C18:0 chain [cytoplasm] + 0.396698 C26:0 chain [cytoplasm]. mannosylinositol phosphorylceramide D (C26) [Golgi] SLIME rxn, no gene assigned. NOTES: pseudo-reaction part of the SLIMEr formalism (PR #112); units in mg/gDWh
- 1-phosphatidyl-1D-myo-inositol (1-16:0, 2-16:1) -> 0.809028 1-phosphatidyl-1D-myo-inositol backbone + 0.256429 C16:0 chain + 0.254413 C16:1 chain in the cytoplasm. 1-phosphatidyl-1D-myo-inositol (1-16:0, 2-16:1) [cytoplasm] SLIME rxn, no gene assigned. NOTES: pseudo-reaction part of the SLIMEr formalism (PR #112); units in mg/gDWh
- 1-phosphatidyl-1D-myo-inositol (1-16:1, 2-16:1) -> 0.807012 1-phosphatidyl-1D-myo-inositol backbone + 0.508826 C16:1 chain in the cytoplasm. 1-phosphatidyl-1D-myo-inositol (1-16:1, 2-16:1) [cytoplasm] SLIME rxn, no gene assigned. NOTES: pseudo-reaction part of the SLIMEr formalism (PR #112); units in mg/gDWh
- 1-phosphatidyl-1D-myo-inositol (1-18:1, 2-16:1) -> 0.835066 1-phosphatidyl-1D-myo-inositol backbone + 0.254413 C16:1 chain + 0.282467 C18:1 chain in the cytoplasm. 1-phosphatidyl-1D-myo-inositol (1-18:1, 2-16:1) [cytoplasm] SLIME rxn, no gene assigned. NOTES: pseudo-reaction part of the SLIMEr formalism (PR #112); units in mg/gDWh
- 1-phosphatidyl-1D-myo-inositol (1-16:0, 2-18:1) -> 0.837082 1-phosphatidyl-1D-myo-inositol backbone + 0.256429 C16:0 chain + 0.282467 C18:1 chain in the cytoplasm. 1-phosphatidyl-1D-myo-inositol (1-16:0, 2-18:1) [cytoplasm] SLIME rxn, no gene assigned. NOTES: pseudo-reaction part of the SLIMEr formalism (PR #112); units in mg/gDWh
- 1-phosphatidyl-1D-myo-inositol (1-16:1, 2-18:1) -> 0.835066 1-phosphatidyl-1D-myo-inositol backbone + 0.254413 C16:1 chain + 0.282467 C18:1 chain in the cytoplasm. 1-phosphatidyl-1D-myo-inositol (1-16:1, 2-18:1) [cytoplasm] SLIME rxn, no gene assigned. NOTES: pseudo-reaction part of the SLIMEr formalism (PR #112); units in mg/gDWh
- 1-phosphatidyl-1D-myo-inositol (1-18:1, 2-18:1) -> 0.86312 1-phosphatidyl-1D-myo-inositol backbone + 0.564934 C18:1 chain in the cytoplasm. 1-phosphatidyl-1D-myo-inositol (1-18:1, 2-18:1) [cytoplasm] SLIME rxn, no gene assigned. NOTES: pseudo-reaction part of the SLIMEr formalism (PR #112); units in mg/gDWh
- ergosteryl palmitoleate [endoplasmic reticulum membrane] -> 0.633054 ergosterol ester backbone [endoplasmic reticulum membrane] + 0.254413 C16:1 chain [cytoplasm]. ergosteryl palmitoleate [endoplasmic reticulum membrane] SLIME rxn, no gene assigned. NOTES: pseudo-reaction part of the SLIMEr formalism (PR #112); units in mg/gDWh
- ergosterol ester backbone [endoplasmic reticulum membrane] -> ergosterol ester backbone [cytoplasm]. ergosterol ester transport, ER membrane-cytoplasm, no gene assigned. NOTES: pseudo-reaction part of the SLIMEr formalism (PR #112); units in mg/gDWh
- ergosterol ester backbone [cytoplasm] -> ergosterol ester backbone [endoplasmic reticulum membrane]. ergosterol ester transport, ER membrane-cytoplasm (reversible), no gene assigned. NOTES: pseudo-reaction part of the SLIMEr formalism (PR #112); units in mg/gDWh
- ergosteryl oleate [endoplasmic reticulum membrane] -> 0.661108 ergosterol ester backbone [endoplasmic reticulum membrane] + 0.282467 C18:1 chain [cytoplasm]. ergosteryl oleate [endoplasmic reticulum membrane] SLIME rxn, no gene assigned. NOTES: pseudo-reaction part of the SLIMEr formalism (PR #112); units in mg/gDWh
- palmitate -> 0.255421 fatty acid backbone + 0.256429 C16:0 chain in the cytoplasm. palmitate [cytoplasm] SLIME rxn, no gene assigned. NOTES: pseudo-reaction part of the SLIMEr formalism (PR #112); units in mg/gDWh
- phosphatidylcholine (1-16:0, 2-16:1) [endoplasmic reticulum membrane] -> 0.732035 phosphatidylcholine backbone [endoplasmic reticulum membrane] + 0.256429 C16:0 chain [cytoplasm] + 0.254413 C16:1 chain [cytoplasm]. phosphatidylcholine (1-16:0, 2-16:1) [endoplasmic reticulum membrane] SLIME rxn, no gene assigned. NOTES: pseudo-reaction part of the SLIMEr formalism (PR #112); units in mg/gDWh
- phosphatidylcholine backbone [endoplasmic reticulum membrane] -> phosphatidylcholine backbone [cytoplasm]. phosphatidylcholine transport, ER membrane-cytoplasm, no gene assigned. NOTES: pseudo-reaction part of the SLIMEr formalism (PR #112); units in mg/gDWh
- phosphatidylcholine backbone [cytoplasm] -> phosphatidylcholine backbone [endoplasmic reticulum membrane]. phosphatidylcholine transport, ER membrane-cytoplasm (reversible), no gene assigned. NOTES: pseudo-reaction part of the SLIMEr formalism (PR #112); units in mg/gDWh
- phosphatidylcholine (1-16:1, 2-16:1) [endoplasmic reticulum membrane] -> 0.730019 phosphatidylcholine backbone [endoplasmic reticulum membrane] + 0.508826 C16:1 chain [cytoplasm]. phosphatidylcholine (1-16:1, 2-16:1) [endoplasmic reticulum membrane] SLIME rxn, no gene assigned. NOTES: pseudo-reaction part of the SLIMEr formalism (PR #112); units in mg/gDWh
- phosphatidylcholine (1-18:0, 2-16:1) [endoplasmic reticulum membrane] -> 0.744089 phosphatidylcholine backbone [endoplasmic reticulum membrane] + 0.254413 C16:1 chain [cytoplasm] + 0.284483 C18:0 chain [cytoplasm]. phosphatidylcholine (1-18:0, 2-16:1) [endoplasmic reticulum membrane] SLIME rxn, no gene assigned. NOTES: pseudo-reaction part of the SLIMEr formalism (PR #112); units in mg/gDWh
- phosphatidylcholine (1-18:1, 2-16:1) [endoplasmic reticulum membrane] -> 0.742074 phosphatidylcholine backbone [endoplasmic reticulum membrane] + 0.254413 C16:1 chain [cytoplasm] + 0.282467 C18:1 chain [cytoplasm]. phosphatidylcholine (1-18:1, 2-16:1) [endoplasmic reticulum membrane] SLIME rxn, no gene assigned. NOTES: pseudo-reaction part of the SLIMEr formalism (PR #112); units in mg/gDWh
- phosphatidylcholine (1-16:0, 2-18:1) [endoplasmic reticulum membrane] -> 0.760089 phosphatidylcholine backbone [endoplasmic reticulum membrane] + 0.256429 C16:0 chain [cytoplasm] + 0.282467 C18:1 chain [cytoplasm]. phosphatidylcholine (1-16:0, 2-18:1) [endoplasmic reticulum membrane] SLIME rxn, no gene assigned. NOTES: pseudo-reaction part of the SLIMEr formalism (PR #112); units in mg/gDWh
- phosphatidylcholine (1-16:1, 2-18:1) [endoplasmic reticulum membrane] -> 0.758073 phosphatidylcholine backbone [endoplasmic reticulum membrane] + 0.254413 C16:1 chain [cytoplasm] + 0.282467 C18:1 chain [cytoplasm]. phosphatidylcholine (1-16:1, 2-18:1) [endoplasmic reticulum membrane] SLIME rxn, no gene assigned. NOTES: pseudo-reaction part of the SLIMEr formalism (PR #112); units in mg/gDWh
- phosphatidylcholine (1-18:0, 2-18:1) [endoplasmic reticulum membrane] -> 0.772143 phosphatidylcholine backbone [endoplasmic reticulum membrane] + 0.284483 C18:0 chain [cytoplasm] + 0.282467 C18:1 chain [cytoplasm]. phosphatidylcholine (1-18:0, 2-18:1) [endoplasmic reticulum membrane] SLIME rxn, no gene assigned. NOTES: pseudo-reaction part of the SLIMEr formalism (PR #112); units in mg/gDWh
- phosphatidylcholine (1-18:1, 2-18:1) [endoplasmic reticulum membrane] -> 0.770127 phosphatidylcholine backbone [endoplasmic reticulum membrane] + 0.564934 C18:1 chain [cytoplasm]. phosphatidylcholine (1-18:1, 2-18:1) [endoplasmic reticulum membrane] SLIME rxn, no gene assigned. NOTES: pseudo-reaction part of the SLIMEr formalism (PR #112); units in mg/gDWh
- triglyceride (1-16:0, 2-16:1, 3-16:0) [endoplasmic reticulum membrane] -> 0.80532 triglyceride backbone [endoplasmic reticulum membrane] + 0.512858 C16:0 chain [cytoplasm] + 0.254413 C16:1 chain [cytoplasm]. triglyceride (1-16:0, 2-16:1, 3-16:0) [endoplasmic reticulum membrane] SLIME rxn, no gene assigned. NOTES: pseudo-reaction part of the SLIMEr formalism (PR #112); units in mg/gDWh
- triglyceride backbone [endoplasmic reticulum membrane] -> triglyceride backbone [cytoplasm]. triglyceride transport, ER membrane-cytoplasm, no gene assigned. NOTES: pseudo-reaction part of the SLIMEr formalism (PR #112); units in mg/gDWh
- triglyceride backbone [cytoplasm] -> triglyceride backbone [endoplasmic reticulum membrane]. triglyceride transport, ER membrane-cytoplasm (reversible), no gene assigned. NOTES: pseudo-reaction part of the SLIMEr formalism (PR #112); units in mg/gDWh
- triglyceride (1-16:0, 2-18:1, 3-16:0) [endoplasmic reticulum membrane] -> 0.833373 triglyceride backbone [endoplasmic reticulum membrane] + 0.512858 C16:0 chain [cytoplasm] + 0.282467 C18:1 chain [cytoplasm]. triglyceride (1-16:0, 2-18:1, 3-16:0) [endoplasmic reticulum membrane] SLIME rxn, no gene assigned. NOTES: pseudo-reaction part of the SLIMEr formalism (PR #112); units in mg/gDWh
- triglyceride (1-16:1, 2-16:1, 3-16:0) [endoplasmic reticulum membrane] -> 0.803304 triglyceride backbone [endoplasmic reticulum membrane] + 0.256429 C16:0 chain [cytoplasm] + 0.508826 C16:1 chain [cytoplasm]. triglyceride (1-16:1, 2-16:1, 3-16:0) [endoplasmic reticulum membrane] SLIME rxn, no gene assigned. NOTES: pseudo-reaction part of the SLIMEr formalism (PR #112); units in mg/gDWh
- triglyceride (1-16:1, 2-18:1, 3-16:0) [endoplasmic reticulum membrane] -> 0.831358 triglyceride backbone [endoplasmic reticulum membrane] + 0.256429 C16:0 chain [cytoplasm] + 0.254413 C16:1 chain [cytoplasm] + 0.282467 C18:1 chain [cytoplasm]. triglyceride (1-16:1, 2-18:1, 3-16:0) [endoplasmic reticulum membrane] SLIME rxn, no gene assigned. NOTES: pseudo-reaction part of the SLIMEr formalism (PR #112); units in mg/gDWh
- triglyceride (1-18:0, 2-16:1, 3-16:0) [endoplasmic reticulum membrane] -> 0.833373 triglyceride backbone [endoplasmic reticulum membrane] + 0.256429 C16:0 chain [cytoplasm] + 0.254413 C16:1 chain [cytoplasm] + 0.284483 C18:0 chain [cytoplasm]. triglyceride (1-18:0, 2-16:1, 3-16:0) [endoplasmic reticulum membrane] SLIME rxn, no gene assigned. NOTES: pseudo-reaction part of the SLIMEr formalism (PR #112); units in mg/gDWh
- triglyceride (1-18:0, 2-18:1, 3-16:0) [endoplasmic reticulum membrane] -> 0.861427 triglyceride backbone [endoplasmic reticulum membrane] + 0.256429 C16:0 chain [cytoplasm] + 0.284483 C18:0 chain [cytoplasm] + 0.282467 C18:1 chain [cytoplasm]. triglyceride (1-18:0, 2-18:1, 3-16:0) [endoplasmic reticulum membrane] SLIME rxn, no gene assigned. NOTES: pseudo-reaction part of the SLIMEr formalism (PR #112); units in mg/gDWh
- triglyceride (1-18:1, 2-16:1, 3-16:0) [endoplasmic reticulum membrane] -> 0.831358 triglyceride backbone [endoplasmic reticulum membrane] + 0.256429 C16:0 chain [cytoplasm] + 0.254413 C16:1 chain [cytoplasm] + 0.282467 C18:1 chain [cytoplasm]. triglyceride (1-18:1, 2-16:1, 3-16:0) [endoplasmic reticulum membrane] SLIME rxn, no gene assigned. NOTES: pseudo-reaction part of the SLIMEr formalism (PR #112); units in mg/gDWh
- triglyceride (1-18:1, 2-18:1, 3-16:0) [endoplasmic reticulum membrane] -> 0.859411 triglyceride backbone [endoplasmic reticulum membrane] + 0.256429 C16:0 chain [cytoplasm] + 0.564934 C18:1 chain [cytoplasm]. triglyceride (1-18:1, 2-18:1, 3-16:0) [endoplasmic reticulum membrane] SLIME rxn, no gene assigned. NOTES: pseudo-reaction part of the SLIMEr formalism (PR #112); units in mg/gDWh
- triglyceride (1-16:0, 2-16:1, 3-16:1) [endoplasmic reticulum membrane] -> 0.803304 triglyceride backbone [endoplasmic reticulum membrane] + 0.256429 C16:0 chain [cytoplasm] + 0.508826 C16:1 chain [cytoplasm]. triglyceride (1-16:0, 2-16:1, 3-16:1) [endoplasmic reticulum membrane] SLIME rxn, no gene assigned. NOTES: pseudo-reaction part of the SLIMEr formalism (PR #112); units in mg/gDWh
- triglyceride (1-16:0, 2-18:1, 3-16:1) [endoplasmic reticulum membrane] -> 0.831358 triglyceride backbone [endoplasmic reticulum membrane] + 0.256429 C16:0 chain [cytoplasm] + 0.254413 C16:1 chain [cytoplasm] + 0.282467 C18:1 chain [cytoplasm]. triglyceride (1-16:0, 2-18:1, 3-16:1) [endoplasmic reticulum membrane] SLIME rxn, no gene assigned. NOTES: pseudo-reaction part of the SLIMEr formalism (PR #112); units in mg/gDWh
- triglyceride (1-16:1, 2-16:1, 3-16:1) [endoplasmic reticulum membrane] -> 0.801288 triglyceride backbone [endoplasmic reticulum membrane] + 0.763239 C16:1 chain [cytoplasm]. triglyceride (1-16:1, 2-16:1, 3-16:1) [endoplasmic reticulum membrane] SLIME rxn, no gene assigned. NOTES: pseudo-reaction part of the SLIMEr formalism (PR #112); units in mg/gDWh
- triglyceride (1-16:1, 2-18:1, 3-16:1) [endoplasmic reticulum membrane] -> 0.829342 triglyceride backbone [endoplasmic reticulum membrane] + 0.508826 C16:1 chain [cytoplasm] + 0.282467 C18:1 chain [cytoplasm]. triglyceride (1-16:1, 2-18:1, 3-16:1) [endoplasmic reticulum membrane] SLIME rxn, no gene assigned. NOTES: pseudo-reaction part of the SLIMEr formalism (PR #112); units in mg/gDWh
- triglyceride (1-18:0, 2-16:1, 3-16:1) [endoplasmic reticulum membrane] -> 0.831358 triglyceride backbone [endoplasmic reticulum membrane] + 0.508826 C16:1 chain [cytoplasm] + 0.284483 C18:0 chain [cytoplasm]. triglyceride (1-18:0, 2-16:1, 3-16:1) [endoplasmic reticulum membrane] SLIME rxn, no gene assigned. NOTES: pseudo-reaction part of the SLIMEr formalism (PR #112); units in mg/gDWh
- triglyceride (1-18:0, 2-18:1, 3-16:1) [endoplasmic reticulum membrane] -> 0.859411 triglyceride backbone [endoplasmic reticulum membrane] + 0.254413 C16:1 chain [cytoplasm] + 0.284483 C18:0 chain [cytoplasm] + 0.282467 C18:1 chain [cytoplasm]. triglyceride (1-18:0, 2-18:1, 3-16:1) [endoplasmic reticulum membrane] SLIME rxn, no gene assigned. NOTES: pseudo-reaction part of the SLIMEr formalism (PR #112); units in mg/gDWh
- triglyceride (1-18:1, 2-16:1, 3-16:1) [endoplasmic reticulum membrane] -> 0.829342 triglyceride backbone [endoplasmic reticulum membrane] + 0.508826 C16:1 chain [cytoplasm] + 0.282467 C18:1 chain [cytoplasm]. triglyceride (1-18:1, 2-16:1, 3-16:1) [endoplasmic reticulum membrane] SLIME rxn, no gene assigned. NOTES: pseudo-reaction part of the SLIMEr formalism (PR #112); units in mg/gDWh
- triglyceride (1-18:1, 2-18:1, 3-16:1) [endoplasmic reticulum membrane] -> 0.857395 triglyceride backbone [endoplasmic reticulum membrane] + 0.254413 C16:1 chain [cytoplasm] + 0.564934 C18:1 chain [cytoplasm]. triglyceride (1-18:1, 2-18:1, 3-16:1) [endoplasmic reticulum membrane] SLIME rxn, no gene assigned. NOTES: pseudo-reaction part of the SLIMEr formalism (PR #112); units in mg/gDWh
- triglyceride (1-16:0, 2-16:1, 3-18:0) [endoplasmic reticulum membrane] -> 0.833373 triglyceride backbone [endoplasmic reticulum membrane] + 0.256429 C16:0 chain [cytoplasm] + 0.254413 C16:1 chain [cytoplasm] + 0.284483 C18:0 chain [cytoplasm]. triglyceride (1-16:0, 2-16:1, 3-18:0) [endoplasmic reticulum membrane] SLIME rxn, no gene assigned. NOTES: pseudo-reaction part of the SLIMEr formalism (PR #112); units in mg/gDWh
- triglyceride (1-16:0, 2-18:1, 3-18:0) [endoplasmic reticulum membrane] -> 0.861427 triglyceride backbone [endoplasmic reticulum membrane] + 0.256429 C16:0 chain [cytoplasm] + 0.284483 C18:0 chain [cytoplasm] + 0.282467 C18:1 chain [cytoplasm]. triglyceride (1-16:0, 2-18:1, 3-18:0) [endoplasmic reticulum membrane] SLIME rxn, no gene assigned. NOTES: pseudo-reaction part of the SLIMEr formalism (PR #112); units in mg/gDWh
- triglyceride (1-16:1, 2-16:1, 3-18:0) [endoplasmic reticulum membrane] -> 0.831358 triglyceride backbone [endoplasmic reticulum membrane] + 0.508826 C16:1 chain [cytoplasm] + 0.284483 C18:0 chain [cytoplasm]. triglyceride (1-16:1, 2-16:1, 3-18:0) [endoplasmic reticulum membrane] SLIME rxn, no gene assigned. NOTES: pseudo-reaction part of the SLIMEr formalism (PR #112); units in mg/gDWh
- triglyceride (1-16:1, 2-18:1, 3-18:0) [endoplasmic reticulum membrane] -> 0.859411 triglyceride backbone [endoplasmic reticulum membrane] + 0.254413 C16:1 chain [cytoplasm] + 0.284483 C18:0 chain [cytoplasm] + 0.282467 C18:1 chain [cytoplasm]. triglyceride (1-16:1, 2-18:1, 3-18:0) [endoplasmic reticulum membrane] SLIME rxn, no gene assigned. NOTES: pseudo-reaction part of the SLIMEr formalism (PR #112); units in mg/gDWh
- triglyceride (1-18:0, 2-16:1, 3-18:0) [endoplasmic reticulum membrane] -> 0.861427 triglyceride backbone [endoplasmic reticulum membrane] + 0.254413 C16:1 chain [cytoplasm] + 0.568965 C18:0 chain [cytoplasm]. triglyceride (1-18:0, 2-16:1, 3-18:0) [endoplasmic reticulum membrane] SLIME rxn, no gene assigned. NOTES: pseudo-reaction part of the SLIMEr formalism (PR #112); units in mg/gDWh
- triglyceride (1-18:0, 2-18:1, 3-18:0) [endoplasmic reticulum membrane] -> 0.889481 triglyceride backbone [endoplasmic reticulum membrane] + 0.568965 C18:0 chain [cytoplasm] + 0.282467 C18:1 chain [cytoplasm]. triglyceride (1-18:0, 2-18:1, 3-18:0) [endoplasmic reticulum membrane] SLIME rxn, no gene assigned. NOTES: pseudo-reaction part of the SLIMEr formalism (PR #112); units in mg/gDWh
- triglyceride (1-18:1, 2-16:1, 3-18:0) [endoplasmic reticulum membrane] -> 0.859411 triglyceride backbone [endoplasmic reticulum membrane] + 0.254413 C16:1 chain [cytoplasm] + 0.284483 C18:0 chain [cytoplasm] + 0.282467 C18:1 chain [cytoplasm]. triglyceride (1-18:1, 2-16:1, 3-18:0) [endoplasmic reticulum membrane] SLIME rxn, no gene assigned. NOTES: pseudo-reaction part of the SLIMEr formalism (PR #112); units in mg/gDWh
- triglyceride (1-18:1, 2-18:1, 3-18:0) [endoplasmic reticulum membrane] -> 0.887465 triglyceride backbone [endoplasmic reticulum membrane] + 0.284483 C18:0 chain [cytoplasm] + 0.564934 C18:1 chain [cytoplasm]. triglyceride (1-18:1, 2-18:1, 3-18:0) [endoplasmic reticulum membrane] SLIME rxn, no gene assigned. NOTES: pseudo-reaction part of the SLIMEr formalism (PR #112); units in mg/gDWh
- triglyceride (1-16:0, 2-16:1, 3-18:1) [endoplasmic reticulum membrane] -> 0.831358 triglyceride backbone [endoplasmic reticulum membrane] + 0.256429 C16:0 chain [cytoplasm] + 0.254413 C16:1 chain [cytoplasm] + 0.282467 C18:1 chain [cytoplasm]. triglyceride (1-16:0, 2-16:1, 3-18:1) [endoplasmic reticulum membrane] SLIME rxn, no gene assigned. NOTES: pseudo-reaction part of the SLIMEr formalism (PR #112); units in mg/gDWh